Limonene and pinene degradation in Mycobacterium paraense
Subsystem of 767916.3 (emmamglass/ProbioticsAndWomensHealth), a genome-scale metabolic model of Mycobacterium paraense. It holds 10 reactions and 83 genes.
The model file names no subsystems; reactions are grouped by the subsystem or pathway that their identifiers have in BiGG, VMH, KEGG or MetaCyc, so a group may be only a fragment of its pathway.
Identifiers like myv:G155_01255 are KEGG genes, often of other species, which seem to stand in for this genome's matching genes.

1. Aldehyde:NAD+ oxidoreductase, EC 1.2.1.3
   Perillaldehyde + H2O + NAD ⇌ Perillic acid + NADH + 2 H+  (cytosol)
   Genes: myv:G155_01255 or cgd:CR3_4330 or myo:OEM_34260 or myo:OEM_50510 or mshg:MSG_00310 or myo:OEM_06140 or mid:MIP_07359 or mia:OCU_13130 or mir:OCQ_12480 or mia:OCU_17300 or sld:T261_0279 or mav:MAV_1275 or mdu:MDUV_35040 or mmal:CKJ54_04045

2. 4-isopropenyl-7-methyloxepan-2-one lactonohydrolase, EC 3.1.1.83
   (4S,7R)-4-Isopropenyl-7-methyl-2-oxo-oxepanone + H2O → (3S)-6-Hydroxy-3-isopropenyl-heptanoate + H+  (cytosol)
   Genes: age:AA314_00828 or lmoi:VV02_16325 or brc:BCCGELA001_11680 or pla:Plav_1347 or mul:MUL_2832 or rrz:CS378_23610 or dsu:Dsui_1821 or lmoi:VV02_08280 or mkn:MKAN_17670 or brc:BCCGELA001_30945 or kphy:AOZ06_24390 or sgs:AVL59_21665 or pmob:HG718_09215 or nad:NCTC11293_06010 or slx:SLAV_32710

3. limonene,NADPH:oxygen oxidoreductase, EC 1.14.13.107
   (+)-Limonene + NADPH + O2 + H+ → Limonene oxide + H2O + NADP  (cytosol)
   Genes: abai:IMCC26256_11725 or rbs:RHODOSMS8_02624 or mche:BB28_02480 or mid:MIP_00873 or mjd:JDM601_3901 or sct:SCAT_0119 or mkn:MKAN_00970 or thaa:CFI11_01855 or sphj:BSL82_10485 or sphd:HY78_18285

4. (S)-limonene,NADH:oxygen oxidoreductase, EC 1.14.13.107
   Limonene + NADH + O2 + H+ → (4S)-Limonene-1,2-epoxide + H2O + NAD  (cytosol)
   Genes: abai:IMCC26256_11725 or rbs:RHODOSMS8_02624 or mche:BB28_02480 or mid:MIP_00873 or mjd:JDM601_3901 or sct:SCAT_0119 or mkn:MKAN_00970 or thaa:CFI11_01855 or sphj:BSL82_10485 or sphd:HY78_18285

5. Limonene 1,2-Monooxygenase, EC 1.14.13.107
   NADH + O2 + H+ + (+)-Limonene → H2O + NAD + Limonene oxide  (cytosol)
   Genes: abai:IMCC26256_11725 or rbs:RHODOSMS8_02624 or mche:BB28_02480 or mid:MIP_00873 or mjd:JDM601_3901 or sct:SCAT_0119 or mkn:MKAN_00970 or thaa:CFI11_01855 or sphj:BSL82_10485 or sphd:HY78_18285

6. (S)-limonene,NADPH:oxygen oxidoreductase, EC 1.14.13.107
   NADPH + O2 + H+ + Limonene → H2O + NADP + (4S)-Limonene-1,2-epoxide  (cytosol)
   Genes: abai:IMCC26256_11725 or rbs:RHODOSMS8_02624 or mche:BB28_02480 or mid:MIP_00873 or mjd:JDM601_3901 or sct:SCAT_0119 or mkn:MKAN_00970 or thaa:CFI11_01855 or sphj:BSL82_10485 or sphd:HY78_18285

7. limonene-1,2-epoxide hydrolase, EC 3.3.2.8
   (1R,2R,4S)-1-methyl-4-(prop-1-en-2-yl)cyclohexane-1,2-diol → H2O + (4S)-Limonene-1,2-epoxide  (cytosol)
   Genes: mmal:CKJ54_11480 or bcen:DM39_4070 or mpa:MAP_2852 or mmal:CKJ54_08985 or msa:Mycsm_05018 or myo:OEM_35050

8. limonene-1,2-epoxide hydrolase, EC 3.3.2.8
   Limonene-1,2-diol → Limonene oxide + H2O  (cytosol)
   Genes: mmal:CKJ54_11480 or bcen:DM39_4070 or mpa:MAP_2852 or mmal:CKJ54_08985 or msa:Mycsm_05018 or myo:OEM_35050

9. cis-2-Methyl-5-isopropylhexa-2,5-dienoyl-CoA hydro-lyase, EC 4.2.1.17
   cis-2-Methyl-5-isopropylhexa-2,5-dienoyl-CoA + H2O ⇌ 3-Hydroxy-2,6-dimethyl-5-methylene-heptanoyl-CoA  (cytosol)
   Genes: mul:MUL_0713 or mid:MIP_05294 or sdf:ACG33_12435 or mfj:MFLOJ_07420 or mpa:MAP_0683 or mpa:MAP_3087c or mnv:MNVI_25100 or stri:C7M71_000520 or sphs:ETR14_09365 or mhad:B586_03625 or mfj:MFLOJ_41210 or mav:MAV_1283 or mye:AB431_24730 or mav:MAV_4951 or mav:MAV_4499 or mmv:MYCMA_0431 or myo:OEM_14500 or mfj:MFLOJ_07070 or mpa:MAP_1486c or mkn:MKAN_08175 or mhas:MHAS_00736 or mav:MAV_3307 or mcht:MCHIJ_42380 or mav:MAV_1028 or mit:OCO_07560 or myv:G155_10005 or mfj:MFLOJ_40860 or mtu:Rv0456c or mfj:MFLOJ_05350 or mkn:MKAN_13990 or mid:MIP_05062 or mfj:MFLOJ_45810 or mmm:W7S_07400 or mfj:MFLOJ_18490 or mli:MULP_04610 or mavi:RC58_16325 or mao:MAP4_4227 or mbk:K60_027710

10. trans-2-Methyl-5-isopropylhexa-2,5-dienoyl-CoA hydro-lyase, EC 4.2.1.17
   trans-2-Methyl-5-isopropylhexa-2,5-dienoyl-CoA + H2O ⇌ 3-Hydroxy-2,6-dimethyl-5-methylene-heptanoyl-CoA  (cytosol)
   Genes: mul:MUL_0713 or mid:MIP_05294 or sdf:ACG33_12435 or mfj:MFLOJ_07420 or mpa:MAP_0683 or mpa:MAP_3087c or mnv:MNVI_25100 or stri:C7M71_000520 or sphs:ETR14_09365 or mhad:B586_03625 or mfj:MFLOJ_41210 or mav:MAV_1283 or mye:AB431_24730 or mav:MAV_4951 or mav:MAV_4499 or mmv:MYCMA_0431 or myo:OEM_14500 or mfj:MFLOJ_07070 or mpa:MAP_1486c or mkn:MKAN_08175 or mhas:MHAS_00736 or mav:MAV_3307 or mcht:MCHIJ_42380 or mav:MAV_1028 or mit:OCO_07560 or myv:G155_10005 or mfj:MFLOJ_40860 or mtu:Rv0456c or mfj:MFLOJ_05350 or mkn:MKAN_13990 or mid:MIP_05062 or mfj:MFLOJ_45810 or mmm:W7S_07400 or mfj:MFLOJ_18490 or mli:MULP_04610 or mavi:RC58_16325 or mao:MAP4_4227 or mbk:K60_027710